Phosphonate and phosphinate metabolism - Cynoglossus semilaevis (tongue sole)
KEGG pathway csem00440
Organism: Cynoglossus semilaevis (tongue sole) (Eukaryotes > Animals > Fishes > other Teleostei)
Derived from the reference map by orthology, which does not show that the pathway is active here.
Class: Metabolism > Metabolism of other amino acids

[Reactions]
* 2-Aminoethylphosphonate => CMP-2-aminoethylphosphonate. CTP + 2-Aminoethylphosphonate <=> Diphosphate + CMP-2-aminoethylphosphonate (R04247, EC 2.7.7.14). Catalysed by ethanolamine-phosphate cytidylyltransferase: 103383955.
* CMP-2-aminoethylphosphonate => Diacylglyceryl-2-aminoethylphosphonate. CMP-2-aminoethylphosphonate + 1,2-Diacyl-sn-glycerol <=> CMP + Diacylglyceryl-2-aminoethylphosphonate (R04920, EC 2.7.8.1). Catalysed by ethanolaminephosphotransferase: selenoi (103380699); choline/ethanolamine phosphotransferase: cept1b (103386450).
* N-Trimethyl-2-aminoethylphosphonate => CMP-N-trimethyl-2-aminoethylphosphonate. CTP + N-Trimethyl-2-aminoethylphosphonate <=> Diphosphate + CMP-N-trimethyl-2-aminoethylphosphonate (R02590, EC 2.7.7.15). Catalysed by choline-phosphate cytidylyltransferase: pcyt1ba (103376978), 103395461, pcyt1aa (103395898).
* CMP-N-trimethyl-2-aminoethylphosphonate => Diacylglyceryl-N-trimethyl-2-aminoethylphosphonate. CMP-N-trimethyl-2-aminoethylphosphonate + 1,2-Diacyl-sn-glycerol <=> CMP + Diacylglyceryl-N-trimethyl-2-aminoethylphosphonate (R04922, EC 2.7.8.2). Catalysed by diacylglycerol cholinephosphotransferase: chpt1 (103382702); choline/ethanolamine phosphotransferase: cept1b.
